Hepatocellular carcinoma - Ovis aries (sheep)
KEGG pathway oas05225
Organism: Ovis aries (sheep) (Eukaryotes > Animals > Mammals > Artiodactyla)
Derived from the reference map by orthology, which does not show that the pathway is active here.
Class: Human Diseases > Cancer: specific types

Hepatocellular carcinoma (HCC) is a major type of primary liver cancer and one of the rare human neoplasms etiologically linked to viral factors. It has been shown that, after HBV/HCV infection and alcohol or aflatoxin B1 exposure, genetic and epigenetic changes occur. The recurrent mutated genes were found to be highly enriched in multiple key driver signaling processes, including telomere maintenance, TP53, cell cycle regulation, the Wnt/beta-catenin pathway (CTNNB1 and AXIN1), the phosphatidylinositol-3 kinase (PI3K)/AKT/mammalian target of rapamycin (mTOR) pathway. Recent studies using whole-exome sequencing have revealed recurrent mutations in new driver genes involved in the chromatin remodelling (ARID1A and ARID2) and the oxidative stress (NFE2L2) pathways.

## Interactions and regulation (reference wiring, genes placed by orthology)
  Key: -> activation, -| inhibition, => induced expression, =| repressed expression, --- binding, -+- dissociation, ..> indirect effect, -/- lost interaction, ... state change.
  TGFA -> EGFR
  EGFR -> SHC1 group (SHC1, SHC2, SHC3, SHC4); PIK3CB group (PIK3CB, PIK3CA, PIK3CD, PIK3R2, PIK3R1, PIK3R3)
  EGFR -> PLCG1/PLCG2 (indirect effect)
  SHC1 group -> GRB2/114110058 [GRB2]
  GRB2/114110058 [GRB2] -> SOS2/SOS1
  SOS2/SOS1 -> HRAS group (HRAS, KRAS, NRAS, 114114919 [HRAS])
  HRAS group -> ARAF/BRAF/RAF1
  ARAF/BRAF/RAF1 -> MAP2K1/MAP2K2 (phosphorylation)
  MAP2K1/MAP2K2 -> MAPK1/MAPK3 (phosphorylation)
  PLCG1/PLCG2 -> D-myo-Inositol 1,4,5-trisphosphate; Diacylglycerol
  Diacylglycerol -> PRKCA/PRKCB/PRKCG
  PRKCA/PRKCB/PRKCG -> ELK1
  PIK3CB group -> Phosphatidylinositol-3,4,5-trisphosphate
  Phosphatidylinositol-3,4,5-trisphosphate -> AKT1/AKT3/AKT2
  AKT1/AKT3/AKT2 -> MTOR (indirect effect)
  AKT1/AKT3/AKT2 -| BAD
  BAD -| BCL2L1/101106158 [BCL2L1]/105610887 [BCL2L1]
  MTOR -> RPS6KB1/RPS6KB2
  Calcium cation -> PRKCA/PRKCB/PRKCG
  RB1 -/- E2F1/E2F2/E2F3
  IGF2 -> IGF1R
  IGF1R -> SHC1 group; PIK3CB group
  TERT -> DNA
  PTEN -/- Phosphatidylinositol-3,4,5-trisphosphate
  TP53 -/- CDKN1A; GADD45G/GADD45A/GADD45B; BAX; BAK1; DDB2; POLK
  114113021 [CDKN2A] -/- the complex of CDK4/CDK6 + CCND1
  the complex of CDK4/CDK6 + CCND1 phosphorylates RB1
  RB1 -+- E2F1/E2F2/E2F3
  TGFB1/TGFB2/TGFB3 -> the complex of TGFBR1 + TGFBR2
  the complex of TGFBR1 + TGFBR2 -/- SMAD2/SMAD3
  SMAD2/SMAD3 --- SMAD4
  WNT1 group (WNT1, WNT2, WNT2B, WNT3, WNT3A, WNT4, WNT5A, WNT5B, WNT6, WNT7B, WNT7A, WNT8A, WNT8B, WNT9A, WNT9B, WNT10B, WNT10A, WNT11, WNT16) -> the complex of LRP6/LRP5 + FZD7 group (FZD7, FZD1, FZD2, FZD3, FZD4, FZD5, FZD8, FZD6, FZD9, FZD10, 114110622 [FZD3])
  FZD7 group -> DVL1/DVL3/DVL2
  DVL1/DVL3/DVL2 --- FRAT1/FRAT2
  DVL1/DVL3/DVL2 -| GSK3B
  Superoxide -| KEAP1
  KEAP1 -| NFE2L2
  Acrolein -| KEAP1
  Hydroperoxyl radical -| KEAP1
  4-Hydroxynonenal -| KEAP1
  the complex of AXIN1/AXIN2 + APC/APC2 + GSK3B -| the complex of CSNK1A1 group (CSNK1A1, 101115603 [CSNK1A], 101116124 [CSNK1A], 105605648 [CSNK1A], 114111272 [CSNK1A]) + CTNNB1 (phosphorylation)
  Hydrogen peroxide -| KEAP1
  Nitric oxide -| KEAP1
  CTNNB1 -> TCF7 group (TCF7, TCF7L1, TCF7L2, LEF1)
  TCF7 group => MYC; CCND1
  Hydroxyl radical -| KEAP1
  NFE2L2 => HMOX1; NQO1; GSTA1 group (GSTA1, MGST1, MGST3, MGST2, GSTA1-1, 100037663 [GST], 101106720 [GST], 101106976 [GST], 101107232 [GST], 101107401 [GST], 101107831 [GST], 101108092 [GST], 101108705 [GST], 101111397 [GST], 101111664 [GST], 101115083 [GST], 101115496 [GST], 101115543 [GST], 101116273 [GST], 101118990 [GST], 106990219 [GST], 114108595 [GST], 114108708 [GST], 114116333 [GST], 121817434 [GST], 101120874 [GSTP], 105607169 [GSTP]); TXNRD1/TXNRD3/TXNRD2
  HGF -> MET
  MET -> GRB2/114110058 [GRB2]; GAB1
  GAB1 -> PIK3CB group
  AKT1/AKT3/AKT2 -| BAD (phosphorylation)
  the complex of ARID1B/ARID1A + ACTB/ACTG1 + PHF10/DPF3/DPF1 + ACTL6A/ACTL6B + SMARCD2/SMARCD3/SMARCD1 + SMARCE1 --- the complex of SMARCB1 + SMARCC2/SMARCC1 + SMARCA2/SMARCA4
  the complex of SMARCB1 + SMARCC2/SMARCC1 + SMARCA2/SMARCA4 --- the complex of ARID2 + PBRM1 + SMARCE1 + BRD7 + ACTB/ACTG1 + ACTL6A/ACTL6B + SMARCD2/SMARCD3/SMARCD1 + PHF10/DPF3/DPF1

## Genes
  WNT2 (100126577): protein Wnt-2 precursor [K00182]
  WNT2B (101116782): protein Wnt-2b [K00182]
  WNT3 (101120096): proto-oncogene Wnt-3 [K00312]
  WNT3A (101123374): protein Wnt-3a [K00312]
  NQO1 (101121876): NAD(P)H dehydrogenase [quinone] 1 isoform X1 [K00355; EC 1.6.5.2]
  WNT4 (101122423): protein Wnt-4 isoform X1 [K00408]
  WNT5A (101109745): protein Wnt-5a [K00444]
  WNT5B (101121415): protein Wnt-5b isoform X2 [K00444]
  WNT6 (101111785): protein Wnt-6 isoform X1 [K00445]
  HMOX1 (101120910): heme oxygenase 1 [K00510; EC 1.14.14.18]
  WNT7B (101109531): protein Wnt-7b isoform X2 [K00572]
  WNT7A (114109341): protein Wnt-7a [K00572]
  WNT8A (101108044): protein Wnt-8a [K00714]
  WNT8B (101121814): protein Wnt-8b isoform X1 [K00714]
  100037663: glutathione S-transferase Mu 5 [K00799; EC 2.5.1.18]
  GSTA1 (100141301): glutathione S-transferase A1 [K00799; EC 2.5.1.18]
  MGST1 (101103462): microsomal glutathione S-transferase 1 [K00799; EC 2.5.1.18]
  101106720: glutathione S-transferase A1-like [K00799; EC 2.5.1.18]
  101106976: glutathione S-transferase A4-like [K00799; EC 2.5.1.18]
  101107232: glutathione S-transferase A4 [K00799; EC 2.5.1.18]
  101107401: glutathione S-transferase Mu 1 isoform X2 [K00799; EC 2.5.1.18]
  101107831: glutathione S-transferase Mu 1-like isoform X2 [K00799; EC 2.5.1.18]
  101108092: glutathione S-transferase Mu 1 [K00799; EC 2.5.1.18]
  101108705: glutathione S-transferase Mu 1-like isoform X1 [K00799; EC 2.5.1.18]
  101111397: glutathione S-transferase theta-4 isoform X1 [K00799; EC 2.5.1.18]
  101111664: glutathione S-transferase theta-1 isoform X2 [K00799; EC 2.5.1.18]
  MGST3 (101112365): glutathione S-transferase 3, mitochondrial [K00799; EC 2.5.1.18]
  101115083: glutathione S-transferase omega-1-like [K00799; EC 2.5.1.18]
  101115496: glutathione S-transferase omega-2 [K00799; EC 2.5.1.18]
  101115543: glutathione S-transferase omega-1-like [K00799; EC 2.5.1.18]
  MGST2 (101115574): microsomal glutathione S-transferase 2 isoform X1 [K00799; EC 2.5.1.18]
  101116273: glutathione S-transferase omega-1-like isoform X1 [K00799; EC 2.5.1.18]
  101118990: glutathione S-transferase theta-3 isoform X2 [K00799; EC 2.5.1.18]
  106990219: glutathione S-transferase Mu 1-like [K00799; EC 2.5.1.18]
  114108595: glutathione S-transferase A1-like [K00799; EC 2.5.1.18]
  114108708: glutathione S-transferase Mu 1-like [K00799; EC 2.5.1.18]
  114116333: glutathione S-transferase Mu 1 [K00799; EC 2.5.1.18]
  121817434: glutathione S-transferase A1-like [K00799; EC 2.5.1.18]
  GSTA1-1 (443054): glutathione S-transferase A2 [K00799; EC 2.5.1.18]
  PIK3CB (101109759): phosphatidylinositol 4,5-bisphosphate 3-kinase catalytic subunit beta isoform [K00922; EC 2.7.1.153]
  PIK3CA (101110015): phosphatidylinositol 4,5-bisphosphate 3-kinase catalytic subunit alpha isoform [K00922; EC 2.7.1.153]
  PIK3CD (101117348): phosphatidylinositol 4,5-bisphosphate 3-kinase catalytic subunit delta isoform isoform X3 [K00922; EC 2.7.1.153]
  WNT9A (101102060): protein Wnt-9a [K01064]
  WNT9B (121820714): protein Wnt-9b [K01064]
  PTEN (101119351): phosphatidylinositol 3,4,5-trisphosphate 3-phosphatase and dual-specificity protein phosphatase PTEN isoform X2 [K01110; EC 3.1.3.16, 3.1.3.48, 3.1.3.67]
  PLCG1 (101103341): 1-phosphatidylinositol 4,5-bisphosphate phosphodiesterase gamma-1 isoform X1 [K01116; EC 3.1.4.11]
  WNT10B (101102299): protein Wnt-10b [K01357]
  WNT10A (101113129): protein Wnt-10a [K01357]
  WNT11 (101111048): protein Wnt-11 [K01384]
  WNT16 (101103229): protein Wnt-16 [K01558]
  APC (101104664): adenomatous polyposis coli protein isoform X3 [K02085]
  APC2 (101115458): adenomatous polyposis coli protein 2 isoform X1 [K02085]
  CDK4 (100144756): cyclin-dependent kinase 4 [K02089; EC 2.7.11.22]
  CDK6 (100144761): cyclin-dependent kinase 6 isoform X1 [K02091; EC 2.7.11.22]
  CTNNB1 (100294600): catenin beta-1 [K02105]
  AXIN1 (101122656): axin-1 isoform X1 [K02157]
  BAD (780444): bcl2-associated agonist of cell death [K02158]
  BAX (443059): apoptosis regulator BAX isoform X1 [K02159]
  FZD2 (780481): frizzled-2 [K02235]
  114110622: frizzled 3 [K02329]
  FZD3 (780482): frizzled-3 isoform X1 [K02329]
  DVL1 (101104259): segment polarity protein dishevelled homolog DVL-1 isoform X2 [K02353]
  DVL3 (101107926): segment polarity protein dishevelled homolog DVL-3 isoform X2 [K02353]
  DVL2 (101117599): segment polarity protein dishevelled homolog DVL-2 isoform X2 [K02353]
  FZD4 (101101932): frizzled-4 [K02354]
  FZD5 (101118762): frizzled-5 [K02375]
  FZD8 (114117561): frizzled-8 [K02375]
  FZD6 (101122197): frizzled-6 [K02376]
  FZD7 (101103546): frizzled-7 [K02432]
  FZD1 (101112309): frizzled-1 [K02432]
  TCF7 (101101980): transcription factor 7 isoform X6 [K02620]
  PIK3R2 (101111546): phosphatidylinositol 3-kinase regulatory subunit beta isoform X2 [K02649]
  PIK3R1 (101121455): phosphatidylinositol 3-kinase regulatory subunit alpha isoform X3 [K02649]
  PIK3R3 (101123247): phosphatidylinositol 3-kinase regulatory subunit gamma isoform X1 [K02649]
  PRKCA (101110074): protein kinase C alpha type isoform X1 [K02677; EC 2.7.11.13]
  HRAS (101104357): GTPase HRas isoform X1 [K02833]
  114114919: GTPase HRas-like [K02833]
  FZD9 (101114236): frizzled-9 [K02842]
  FZD10 (101118991): frizzled-10 [K02842]
  LRP6 (101112971): low-density lipoprotein receptor-related protein 6 isoform X1 [K03068]
  LRP5 (101113714): low-density lipoprotein receptor-related protein 5 isoform X1 [K03068]
  FRAT1 (105609583): proto-oncogene FRAT1 [K03069]
  GSK3B (100169938): glycogen synthase kinase-3 beta [K03083; EC 2.7.11.26]
  FRAT2 (101108269): GSK-3-binding protein FRAT2 [K03096]
  SOS2 (101102732): son of sevenless homolog 2 isoform X1 [K03099]
  SOS1 (101118865): son of sevenless homolog 1 isoform X2 [K03099]
  WNT1 (101103389): proto-oncogene Wnt-1 [K03209]
  POLK (101109360): DNA polymerase kappa isoform X1 [K03511; EC 2.7.7.7]
  EGFR (780479): epidermal growth factor receptor isoform X1 [K04361; EC 2.7.10.1]
  GRB2 (101109893): growth factor receptor-bound protein 2 isoform X5 [K04364]
  114110058: growth factor receptor-bound protein 2 [K04364]
  BRAF (101107438): serine/threonine-protein kinase B-raf isoform X3 [K04365; EC 2.7.11.1]
  RAF1 (101103190): RAF proto-oncogene serine/threonine-protein kinase [K04366; EC 2.7.11.1]
  MAP2K1 (101123635): dual specificity mitogen-activated protein kinase kinase 1 isoform X2 [K04368; EC 2.7.12.2]
  MAP2K2 (101113846): dual specificity mitogen-activated protein kinase kinase 2 isoform X1 [K04369; EC 2.7.12.2]
  MAPK1 (101115485): mitogen-activated protein kinase 1 isoform X2 [K04371; EC 2.7.11.24]
  MAPK3 (101123008): mitogen-activated protein kinase 3 [K04371; EC 2.7.11.24]
  ELK1 (101113988): ETS domain-containing protein Elk-1 [K04375]
  MYC (443447): myc proto-oncogene protein [K04377]
  AXIN2 (101109815): axin-2 isoform X1 [K04385]
  TGFBR2 (494191): TGF-beta receptor type-2 isoform X2 [K04388; EC 2.7.11.30]
  GADD45G (100885762): growth arrest and DNA damage-inducible protein GADD45 gamma [K04402]
  GADD45A (101115240): growth arrest and DNA damage-inducible protein GADD45 alpha [K04402]
  GADD45B (101120573): growth arrest and DNA damage-inducible protein GADD45 beta [K04402]
  TP53 (443421): cellular tumor antigen p53 [K04451]
  AKT1 (100294652): RAC-alpha serine/threonine-protein kinase [K04456; EC 2.7.11.1]
  AKT3 (101118462): RAC-gamma serine/threonine-protein kinase isoform X2 [K04456; EC 2.7.11.1]
  AKT2 (101119242): RAC-beta serine/threonine-protein kinase [K04456; EC 2.7.11.1]
  TCF7L1 (100913162): transcription factor 7-like 1 isoform X1 [K04490]
  TCF7L2 (101118068): transcription factor 7-like 2 isoform X19 [K04491]
  LEF1 (780521): lymphoid enhancer-binding factor 1 isoform X8 [K04492]
  SMAD2 (101114231): mothers against decapentaplegic homolog 2 isoform X1 [K04500]
  SMAD4 (443171): mothers against decapentaplegic homolog 4 [K04501]
  CCND1 (100144763): G1/S-specific cyclin-D1 [K04503]
  101106158: bcl-2-like protein 1 [K04570]
  105610887: LOW QUALITY PROTEIN: bcl-2-like protein 1 [K04570]
  BCL2L1 (443061): bcl-2-like protein 1 [K04570]
  TGFBR1 (554326): TGF-beta receptor type-1 isoform X2 [K04674; EC 2.7.11.30]
  RPS6KB1 (101107371): ribosomal protein S6 kinase beta-1 isoform X1 [K04688; EC 2.7.11.1]
  RPS6KB2 (101109574): ribosomal protein S6 kinase beta-2 [K04688; EC 2.7.11.1]
  IGF1R (443515): insulin-like growth factor 1 receptor [K05087; EC 2.7.10.1]
  MET (443076): hepatocyte growth factor receptor precursor [K05099; EC 2.7.10.1]
  HGF (443075): hepatocyte growth factor isoform X1 [K05460]
  NFE2L2 (101104966): nuclear factor erythroid 2-related factor 2 isoform X2 [K05638]
  ACTB (443052): actin, cytoplasmic 1 [K05692]
  ACTG1 (443340): actin, cytoplasmic 2 [K05692]
  PLCG2 (101122126): 1-phosphatidylinositol 4,5-bisphosphate phosphodiesterase gamma-2 isoform X1 [K05859; EC 3.1.4.11]
  SHC1 (101113548): SHC-transforming protein 1 isoform X1 [K06279]
  RB1 (100144755): retinoblastoma-associated protein isoform X1 [K06618]
  E2F3 (101121809): transcription factor E2F3 isoform X1 [K06620]
  114113021: cyclin-dependent kinase inhibitor 2A [K06621]
  CDKN1A (100302083): cyclin-dependent kinase inhibitor 1 [K06625]
  MTOR (100271659): serine/threonine-protein kinase mTOR [K07203; EC 2.7.11.1]
  KRAS (101114005): GTPase KRas isoform X1 [K07827]
  NRAS (101102438): GTPase NRas [K07828]
  TGFA (101106508): protransforming growth factor alpha isoform X2 [K08774]
  ARAF (100305131): serine/threonine-protein kinase A-Raf [K08845; EC 2.7.11.1]
  101115603: casein kinase I [K08957; EC 2.7.11.1]
  101116124: casein kinase I-like [K08957; EC 2.7.11.1]
  CSNK1A1 (101120241): casein kinase I isoform X1 [K08957; EC 2.7.11.1]
  105605648: casein kinase I-like [K08957; EC 2.7.11.1]
  114111272: casein kinase I-like [K08957; EC 2.7.11.1]
  E2F2 (105606975): transcription factor E2F2 [K09389]
  GAB1 (101112165): GRB2-associated-binding protein 1 isoform X4 [K09593]
  DDB2 (101116344): DNA damage-binding protein 2 isoform X2 [K10140]
  KEAP1 (101113845): kelch-like ECH-associated protein 1 isoform X2 [K10456]
  TERT (100126866): telomerase reverse transcriptase isoform X1 [K11126; EC 2.7.7.49]
  ACTL6A (101108709): actin-like protein 6A isoform X1 [K11340]
  SMARCA2 (101110736): SWI/SNF-related matrix-associated actin-dependent regulator of chromatin subfamily A member 2/4 [K11647; EC 5.6.2.-]
  SMARCA4 (101116565): SWI/SNF-related matrix-associated actin-dependent regulator of chromatin subfamily A member 2/4 [K11647; EC 5.6.2.-]
  SMARCB1 (101110622): SWI/SNF-related matrix-associated actin-dependent regulator of chromatin subfamily B member 1 [K11648]
  SMARCC2 (101103147): SWI/SNF-related matrix-associated actin-dependent regulator of chromatin subfamily C [K11649]
  SMARCC1 (101121808): SWI/SNF-related matrix-associated actin-dependent regulator of chromatin subfamily C [K11649]
  SMARCD2 (101104326): SWI/SNF-related matrix-associated actin-dependent regulator of chromatin subfamily D [K11650]
  SMARCD3 (101114864): SWI/SNF-related matrix-associated actin-dependent regulator of chromatin subfamily D [K11650]
  SMARCD1 (101120315): SWI/SNF-related matrix-associated actin-dependent regulator of chromatin subfamily D [K11650]
  SMARCE1 (101109721): SWI/SNF-related matrix-associated actin-dependent regulator of chromatin subfamily E member 1 [K11651]
  ACTL6B (101103114): actin-like protein 6B [K11652]
  ARID1B (101108839): AT-rich interactive domain-containing protein 1 [K11653]
  ARID1A (101115263): AT-rich interactive domain-containing protein 1 [K11653]
  BRD7 (101116595): bromodomain-containing protein 7 [K11723]
  PBRM1 (101110274): protein polybromo-1 [K11757]
  ARID2 (101112969): AT-rich interactive domain-containing protein 2 [K11765]
  TGFB1 (443417): transforming growth factor beta-1 proprotein precursor [K13375]
  TGFB2 (554322): transforming growth factor beta-2 proprotein isoform X2 [K13376]
  TGFB3 (554323): transforming growth factor beta-3 proprotein [K13377]
  IGF2 (443325): insulin-like growth factor II preproprotein [K13769]
  BAK1 (443062): bcl-2 homologous antagonist/killer [K14021]
  SHC2 (101113847): SHC-transforming protein 2 [K17447]
  SHC3 (101107936): SHC-transforming protein 3 [K17448]
  SHC4 (101110241): SHC-transforming protein 4 isoform X1 [K17449]
  E2F1 (101117526): transcription factor E2F1 [K17454]
  PRKCB (101118410): protein kinase C beta type isoform X1 [K19662; EC 2.7.11.13]
  PRKCG (101116423): protein kinase C gamma type [K19663; EC 2.7.11.13]
  TXNRD1 (101112970): thioredoxin reductase 1, cytoplasmic isoform X5 [K22182; EC 1.8.1.9]
  TXNRD3 (101117116): thioredoxin reductase 3 [K22182; EC 1.8.1.9]
  TXNRD2 (101121885): thioredoxin reductase 2, mitochondrial isoform X1 [K22182; EC 1.8.1.9]
  PHF10 (101115467): BRG1-associated factor 45A [K22197]
  DPF3 (101103652): zinc finger protein neuro-d4/cer-d4 [K22198]
  DPF1 (101110262): zinc finger protein neuro-d4/cer-d4 [K22198]
  SMAD3 (443169): mothers against decapentaplegic homolog 3 isoform X1 [K23605]
  101120874: glutathione S-transferase P [K23790; EC 2.5.1.18]
  105607169: glutathione S-transferase P [K23790; EC 2.5.1.18]
